# Solute transport > channels > MCU calcium uniporter complex

Organism: Setaria italica
Source: MapMan bin assignment (PLAZA 5.0)

Solute transport > channels > MCU calcium uniporter complex > channel component MCU (5):
- Seita.5G359500
- Seita.7G305600
- Seita.8G008600
- Seita.9G202700
- Seita.9G483100

Solute transport > channels > MCU calcium uniporter complex > regulator component MICU (2):
Seita.1G231200, Seita.7G157300

Identifier: 24.3.15
Parent bin: Solute transport > channels
Child terms with annotated genes: Solute transport > channels > MCU calcium uniporter complex > channel component MCU (5); Solute transport > channels > MCU calcium uniporter complex > regulator component MICU (2)
